Organism: Carica papaya
Source: MapMan bin assignment (PLAZA 5.0)

Genes assigned to this bin (1):
- Cpa.g.sc346.3

MapMan bin: Cell cycle organisation > organelle division > plastid division > peptidoglycan system > UDP-N-acetylmuramic acid pentapeptide formation > enzyme MurC
Identifier: 13.6.1.8.2.1
Parent bin: Cell cycle organisation > organelle division > plastid division > peptidoglycan system > UDP-N-acetylmuramic acid pentapeptide formation
